Protein ubiquitination in Mycetomoellerius zeteki

Class: Protein modification. Proteins placed by automatic annotation (unreviewed entries).

Other members. Genes: ALC60_14525 (A0A151WF13), ALC60_14493 (A0A151WF83), ALC60_14387 (A0A151WFQ6), ALC60_13677 (A0A151WHN3), ALC60_13484 (A0A151WIE6), ALC60_12367 (A0A151WL46), ALC60_11559 (A0A151WNN1), ALC60_09735 (A0A151WTC9), ALC60_09661 (A0A151WTN2), ALC60_09355 (A0A151WU65), ALC60_09194 (A0A151WV45), ALC60_09064 (A0A151WVF7), ALC60_08924 (A0A151WVW5), ALC60_08678 (A0A151WVZ9), ALC60_08157 (A0A151WXX8), ALC60_07504 (A0A151WZS2), ALC60_06879 (A0A151X1P6), ALC60_05752 (A0A151X4N5), ALC60_05344 (A0A151X5S0), ALC60_05296 (A0A151X600), ALC60_05109 (A0A151X6H7), ALC60_05040 (A0A151X6Q9), ALC60_05032 (A0A151X6V8), ALC60_04921 (A0A151X730), ALC60_04795 (A0A151X7G7), ALC60_04570 (A0A151X803), ALC60_04629 (A0A151X854), ALC60_04499 (A0A151X868), ALC60_04382 (A0A151X8U3), ALC60_04039 (A0A151X9K5), ALC60_03937 (A0A151X9T7), ALC60_03183 (A0A151XBV4), ALC60_03210 (A0A151XBW7), ALC60_03122 (A0A151XCN3), ALC60_02822 (A0A151XDF3), ALC60_02308 (A0A151XE62), ALC60_02408 (A0A151XEP6), ALC60_01704 (A0A151XFZ7), ALC60_01671 (A0A151XGC9), ALC60_00623 (A0A151XIT5), ALC60_00295 (A0A151XKE6)
